RNA processing > pre-mRNA splicing > spliceosome-associated non-snRNP MOS4-associated complex (MAC) > associated components > component Bud13
Petunia axillaris, MapMan bin assignment (PLAZA 5.0)

Identifier: 16.2.5.2.10
Parent bin: RNA processing > pre-mRNA splicing > spliceosome-associated non-snRNP MOS4-associated complex (MAC) > associated components

Genes assigned to this bin (1):
- Peaxi162Scf01164g00006
